Organism: Sphingobacterium siyangense. Proteins placed by automatic annotation (unreviewed entries).

Member: methylisocitrate lyase (EC 4.1.3.30). Genes: prpB (BCY89_03155, A0A420GBC8)
  (2S,3R)-3-hydroxybutane-1,2,3-tricarboxylate = pyruvate + succinate [RHEA:16809]

Pathway: propanoate degradation (organic acid metabolism) in Sphingobacterium siyangense.
